# Mycolic acid biosynthesis - Thioclava litoralis
KEGG pathway tlb00074
Organism: Thioclava litoralis (Prokaryotes > Bacteria > Alphaproteobacteria > Thioclava)
Derived from the reference map by orthology, which does not show that the pathway is active here.
Only part of this genome's gene assignments is listed here.
Class: Metabolism > Lipid metabolism

Reactions
Malonyl-CoA + Acyl-carrier protein => Malonyl-[acyl-carrier protein]. Malonyl-CoA + Acyl-carrier protein <=> CoA + Malonyl-[acyl-carrier protein] (R01626, EC 2.3.1.39). Catalysed by [acyl-carrier-protein] S-malonyltransferase: fabD (RPE78_13650).
Apo-[acyl-carrier protein] => Acyl-carrier protein. CoA + Apo-[acyl-carrier protein] <=> Adenosine 3',5'-bisphosphate + Acyl-carrier protein (R01625, EC 2.7.8.7). Catalysed by holo-[acyl-carrier protein] synthase: acpS (RPE78_03620).
